Pyruvate metabolism - Acetobacter sp. JWB
KEGG pathway acet00620
Organism: Acetobacter sp. JWB (Prokaryotes > Bacteria > Alphaproteobacteria > Acetobacter)
Projected from a reference pathway through KEGG orthologs, so not all of it need apply to this organism.
Class: Metabolism > Carbohydrate metabolism

Pyruvate oxidation, pyruvate => acetyl-CoA (module M00307, complete in this genome):
1. Pyruvate + Thiamin diphosphate => 2-(alpha-Hydroxyethyl)thiamine diphosphate. Pyruvate + Thiamin diphosphate <=> 2-(alpha-Hydroxyethyl)thiamine diphosphate + CO2 (R00014, EC 1.2.4.1). Catalysed by pyruvate dehydrogenase E1 component subunit alpha: pdhA (DS739_06325); pyruvate dehydrogenase E1 component subunit beta: DS739_06320.
2. 2-(alpha-Hydroxyethyl)thiamine diphosphate + Enzyme N6-(lipoyl)lysine <=> [Dihydrolipoyllysine-residue acetyltransferase] S-acetyldihydrolipoyllysine + Thiamin diphosphate (R03270, EC 1.2.4.1). Catalysed by pyruvate dehydrogenase E1 component subunit alpha: pdhA; pyruvate dehydrogenase E1 component subunit beta: DS739_06320.
3. [Dihydrolipoyllysine-residue acetyltransferase] S-acetyldihydrolipoyllysine <=> Acetyl-CoA + Enzyme N6-(dihydrolipoyl)lysine. Acetyl-CoA + Enzyme N6-(dihydrolipoyl)lysine <=> CoA + [Dihydrolipoyllysine-residue acetyltransferase] S-acetyldihydrolipoyllysine (R02569, EC 2.3.1.12). Catalysed by pyruvate dehydrogenase E2 component (dihydrolipoyllysine-residue acetyltransferase): DS739_02945, DS739_06315.
Alternative to steps 1-3: Pyruvate => Acetyl-CoA. Pyruvate + CoA + NAD+ <=> Acetyl-CoA + CO2 + NADH + H+ (R00209, EC 1.2.1.104). Catalysed by pyruvate dehydrogenase E1 component subunit alpha: pdhA; pyruvate dehydrogenase E1 component subunit beta: DS739_06320; dihydrolipoyl dehydrogenase: lpdA (DS739_06310), DS739_04030; pyruvate dehydrogenase E2 component (dihydrolipoyllysine-residue acetyltransferase): DS739_02945, DS739_06315. Alternatively: 2 Reduced ferredoxin + Acetyl-CoA + CO2 + 2 H+ <=> 2 Oxidized ferredoxin + Pyruvate + CoA (R01196, EC 1.2.7.1). Catalysed by pyruvate-ferredoxin/flavodoxin oxidoreductase: nifJ (DS739_07635). Alternatively: Pyruvate + CoA + Oxidized flavodoxin <=> Acetyl-CoA + CO2 + Reduced flavodoxin (R10866, EC 1.2.8.1). Catalysed by pyruvate-ferredoxin/flavodoxin oxidoreductase: nifJ.
4. Enzyme N6-(dihydrolipoyl)lysine <=> Enzyme N6-(lipoyl)lysine. Enzyme N6-(dihydrolipoyl)lysine + NAD+ <=> Enzyme N6-(lipoyl)lysine + NADH + H+ (R07618, EC 1.8.1.4). Catalysed by dihydrolipoyl dehydrogenase: lpdA, DS739_04030.

Phosphate acetyltransferase-acetate kinase pathway, acetyl-CoA => acetate (module M00579, complete in this genome):
1. Acetyl-CoA <=> Acetyl phosphate. Acetyl-CoA + Orthophosphate <=> CoA + Acetyl phosphate (R00230, EC 2.3.1.8). Catalysed by phosphate acetyltransferase: DS739_07625.
2. Acetyl phosphate <=> Acetate. ATP + Acetate <=> ADP + Acetyl phosphate (R00315, EC 2.7.2.1). Catalysed by acetate kinase: DS739_07620.

CAM (Crassulacean acid metabolism), light (module M00169, complete in this genome):
1. (S)-Malate <=> Pyruvate + CO2. (S)-Malate + NADP+ <=> Pyruvate + CO2 + NADPH + H+ (R00216, EC 1.1.1.40). Catalysed by malate dehydrogenase (oxaloacetate-decarboxylating)(NADP+): DS739_00645.
2. Pyruvate <=> Phosphoenolpyruvate. ATP + Pyruvate + Orthophosphate <=> AMP + Phosphoenolpyruvate + Diphosphate (R00206, EC 2.7.9.1). Catalysed by pyruvate, orthophosphate dikinase: DS739_09720.

Further reactions:
Phosphoenolpyruvate => Oxaloacetate. Orthophosphate + Oxaloacetate <=> H2O + Phosphoenolpyruvate + CO2 (R00345, EC 4.1.1.31). Catalysed by phosphoenolpyruvate carboxylase: DS739_08460.
Phosphoenolpyruvate => Pyruvate. ATP + Pyruvate <=> ADP + Phosphoenolpyruvate (R00200, EC 2.7.1.40). Catalysed by pyruvate kinase: pyk (DS739_03055).
Acetate <=> Acetyl adenylate. ATP + Acetate <=> Diphosphate + Acetyl adenylate (R00316, EC 6.2.1.1). Catalysed by acetyl-CoA synthetase: acs (DS739_03745), acs (DS739_01960).
Acetyl adenylate <=> Acetyl-CoA. Acetyl adenylate + CoA <=> AMP + Acetyl-CoA (R00236, EC 6.2.1.1). Catalysed by acetyl-CoA synthetase: acs.
Acetate <=> Acetyl-CoA. Succinyl-CoA + Acetate <=> Acetyl-CoA + Succinate (R10343, EC 2.8.3.18). Catalysed by succinyl-CoA:acetate CoA-transferase: DS739_05600.
Acetyl-CoA => Malonyl-CoA. ATP + Acetyl-CoA + HCO3- <=> ADP + Orthophosphate + Malonyl-CoA (R00742, EC 6.4.1.2). Catalysed by acetyl-CoA carboxylase, biotin carboxylase subunit: accC (DS739_12265); acetyl-CoA carboxylase carboxyl transferase subunit alpha: DS739_04140; acetyl-CoA carboxylase carboxyl transferase subunit beta: DS739_12655; acetyl-CoA carboxylase biotin carboxyl carrier protein: accB (DS739_12260).
Acetyl-CoA => alpha-Isopropylmalate. alpha-Isopropylmalate + CoA <=> Acetyl-CoA + 3-Methyl-2-oxobutanoic acid + H2O (R01213, EC 2.3.3.13). Catalysed by 2-isopropylmalate synthase: DS739_00470.
Pyruvate <=> (R)-Lactate. (R)-Lactate + Quinone <=> Pyruvate + Hydroquinone (R11591, EC 1.1.5.12). Catalysed by D-lactate dehydrogenase (quinone): DS739_10175.
(R)-Lactate => Pyruvate. (R)-Lactate + 2 Ferricytochrome c <=> Pyruvate + 2 Ferrocytochrome c + 2 H+ (R00197, EC 1.1.2.4). Catalysed by D-lactate dehydrogenase (cytochrome): DS739_10700.
(R)-Lactate <=> Pyruvate. (R)-Lactate + NAD+ <=> Pyruvate + NADH + H+ (R00704, EC 1.1.1.28). Catalysed by D-lactate dehydrogenase (quinone): DS739_10175.
Phosphoenolpyruvate => Pyruvate. Nucleoside triphosphate + Pyruvate <=> NDP + Phosphoenolpyruvate (R02320, EC 2.7.1.40). Catalysed by pyruvate kinase: pyk.
(S)-Malate <=> Fumarate. (S)-Malate <=> Fumarate + H2O (R01082, EC 4.2.1.2). Catalysed by fumarate hydratase, class I: DS739_12135; fumarate hydratase, class II: fumC (DS739_07555).
(S)-Malate <=> Oxaloacetate. (S)-Malate + FAD <=> Oxaloacetate + FADH2 (R01257, EC 1.1.5.4). Catalysed by malate dehydrogenase (quinone): DS739_06020.
Ethanol <=> Acetaldehyde. Ethanol + NADP+ <=> Acetaldehyde + NADPH + H+ (R00746, EC 1.1.1.2). Catalysed by alcohol dehydrogenase (NADP+): DS739_07990.
Acetaldehyde <=> Acetate. Acetaldehyde + NAD+ + H2O <=> Acetate + NADH + H+ (R00710, EC 1.2.1.3). Catalysed by aldehyde dehydrogenase (NAD+): DS739_10170.
Ethanol <=> Acetaldehyde. Ethanol + NAD+ <=> Acetaldehyde + NADH + H+ (R00754, EC 1.1.1.1). Catalysed by S-(hydroxymethyl)glutathione dehydrogenase / alcohol dehydrogenase: DS739_06585; alcohol dehydrogenase, propanol-preferring: DS739_00205, DS739_04535.
(R)-S-Lactoylglutathione => (R)-Lactate. (R)-S-Lactoylglutathione + H2O <=> Glutathione + (R)-Lactate (R01736, EC 3.1.2.6). Catalysed by hydroxyacylglutathione hydrolase: gloB (DS739_04060), DS739_11750.
Methylglyoxal => Pyruvate. Methylglyoxal + NAD+ + H2O <=> Pyruvate + NADH + H+ (R00203, EC 1.2.1.22). Catalysed by lactaldehyde dehydrogenase / glycolaldehyde dehydrogenase: DS739_02445.
(S)-Lactaldehyde => (S)-Lactate. (S)-Lactaldehyde + NAD+ + H2O <=> (S)-Lactate + NADH + H+ (R01446, EC 1.2.1.22). Catalysed by lactaldehyde dehydrogenase / glycolaldehyde dehydrogenase: DS739_02445.
(R)-S-Lactoylglutathione <=> Methylglyoxal. (R)-S-Lactoylglutathione <=> Glutathione + Methylglyoxal (R02530, EC 4.4.1.5). Catalysed by lactoylglutathione lyase: DS739_12005, gloA (DS739_03525).
Ethanol => Acetaldehyde. Ethanol + Ubiquinone <=> Acetaldehyde + Ubiquinol (R09479, EC 1.1.5.5). Catalysed by alcohol dehydrogenase (quinone), dehydrogenase subunit: DS739_00520; alcohol dehydrogenase (quinone), cytochrome c subunit: DS739_00515.

Compounds on the reference map, across all species:
Pyruvate; Acetyl-CoA; Acetate; Oxaloacetate; Succinate; Formate; Thiamin diphosphate; Phosphoenolpyruvate; Malonyl-CoA; Acetaldehyde; Fumarate; (S)-Malate; (S)-Lactate; Acetyl phosphate; (R)-Lactate; Acetoacetyl-CoA; (S)-Lactaldehyde; Ethanol; Methylglyoxal; (R)-Lactaldehyde; (R)-2-Hydroxybutane-1,2,4-tricarboxylate; (R)-2-Ethylmalate; alpha-Isopropylmalate; Acetylenedicarboxylate; (R)-S-Lactoylglutathione; 2-Hydroxyethylenedicarboxylate; 2-(alpha-Hydroxyethyl)thiamine diphosphate; Acetyl adenylate; 2-Propylmalate; Enzyme N6-(lipoyl)lysine; Enzyme N6-(dihydrolipoyl)lysine; [Dihydrolipoyllysine-residue acetyltransferase] S-acetyldihydrolipoyllysine

Modules complete in this genome:
Phosphate acetyltransferase-acetate kinase pathway, acetyl-CoA => acetate (M00579)
Pyruvate oxidation, pyruvate => acetyl-CoA (M00307)
CAM (Crassulacean acid metabolism), light (M00169)

Related pathways:
Glycolysis / Gluconeogenesis; Citrate cycle (TCA cycle); Fatty acid biosynthesis; Alanine, aspartate and glutamate metabolism; Glycine, serine and threonine metabolism; Valine, leucine and isoleucine biosynthesis; Lysine biosynthesis; Glyoxylate and dicarboxylate metabolism; Propanoate metabolism; Butanoate metabolism; Nicotinate and nicotinamide metabolism
